# Cysteine and methionine metabolism - Solanum verrucosum
KEGG pathway sver00270
Organism: Solanum verrucosum (Eukaryotes > Plants > Eudicots > Nightshade family)
Projected from a reference pathway through KEGG orthologs, so not all of it need apply to this organism.
Only part of this genome's gene assignments is listed here.
Class: Metabolism > Amino acid metabolism

[Reactions]
  5'-Methylthioadenosine => 5-Methylthio-D-ribose. 5'-Methylthioadenosine + H2O <=> Adenine + 5-Methylthio-D-ribose (R01401, EC 3.2.2.16). Catalysed by 5'-methylthioadenosine nucleosidase: 125816598.
  5-Methylthio-D-ribose => S-Methyl-5-thio-D-ribose 1-phosphate. ATP + 5-Methylthio-D-ribose <=> ADP + S-Methyl-5-thio-D-ribose 1-phosphate (R04143, EC 2.7.1.100). Catalysed by 5-methylthioribose kinase: 125816395.
  S-Methyl-5-thio-D-ribose 1-phosphate <=> S-Methyl-5-thio-D-ribulose 1-phosphate (R04420, EC 5.3.1.23). Catalysed by methylthioribose-1-phosphate isomerase: 125809874.
  S-Methyl-5-thio-D-ribulose 1-phosphate => 2,3-Diketo-5-methylthiopentyl-1-phosphate. S-Methyl-5-thio-D-ribulose 1-phosphate <=> 2,3-Diketo-5-methylthiopentyl-1-phosphate + H2O (R07392, EC 4.2.1.109). Catalysed by methylthioribulose 1-phosphate dehydratase / enolase-phosphatase E1: 125839240.
  2,3-Diketo-5-methylthiopentyl-1-phosphate => 1,2-Dihydroxy-5-(methylthio)pent-1-en-3-one. 2,3-Diketo-5-methylthiopentyl-1-phosphate + H2O <=> 1,2-Dihydroxy-5-(methylthio)pent-1-en-3-one + Orthophosphate (R07395, EC 3.1.3.77). Catalysed by methylthioribulose 1-phosphate dehydratase / enolase-phosphatase E1: 125839240.
  4-Methylthio-2-oxobutanoic acid <=> L-Methionine. L-Glutamine + 4-Methylthio-2-oxobutanoic acid <=> 2-Oxoglutaramate + L-Methionine (R12507, EC 2.6.1.117). Catalysed by L-glutamine---4-(methylsulfanyl)-2-oxobutanoate aminotransferase: 125809152.
  L-Aspartate => 4-Phospho-L-aspartate. ATP + L-Aspartate <=> ADP + 4-Phospho-L-aspartate (R00480, EC 2.7.2.4). Catalysed by aspartate kinase: 125813138.
  4-Phospho-L-aspartate => L-Aspartate 4-semialdehyde. L-Aspartate 4-semialdehyde + Orthophosphate + NADP+ <=> 4-Phospho-L-aspartate + NADPH + H+ (R02291, EC 1.2.1.11). Catalysed by aspartate-semialdehyde dehydrogenase: 125813147.
  L-Cystathionine => L-Homocysteine. L-Cystathionine + H2O <=> L-Homocysteine + Ammonia + Pyruvate (R01286, EC 4.4.1.13). Catalysed by cysteine-S-conjugate beta-lyase: 125806841.
  S-Adenosyl-L-methionine => S-Adenosyl-L-homocysteine. S-Adenosyl-L-methionine + DNA cytosine <=> S-Adenosyl-L-homocysteine + 5-Methylcytosine in DNA (R04858, EC 2.1.1.37). Catalysed by DNA (cytosine-5)-methyltransferase 3: 125815608.
  S-Adenosyl-L-methionine => 1-Aminocyclopropane-1-carboxylate. S-Adenosyl-L-methionine <=> 1-Aminocyclopropane-1-carboxylate + 5'-Methylthioadenosine (R00179, EC 4.4.1.14). Catalysed by 1-aminocyclopropane-1-carboxylate synthase: 125810380, 125822759.
  L-Serine <=> O-Acetyl-L-serine. L-Serine + Acetyl-CoA <=> O-Acetyl-L-serine + CoA (R00586, EC 2.3.1.30). Catalysed by serine O-acetyltransferase: 125839915.
  S-Adenosyl-L-methionine => Nicotianamine + 5'-Methylthioadenosine. 3 S-Adenosyl-L-methionine <=> 3 5'-Methylthioadenosine + Nicotianamine (R00075, EC 2.5.1.43). Catalysed by nicotianamine synthase: 125816370.
  2-Oxobutanoate <=> (S)-2-Aminobutanoate. (S)-2-Aminobutanoate + 2-Oxoglutarate <=> 2-Oxobutanoate + L-Glutamate (R10991, EC 2.6.1.42). Catalysed by branched-chain amino acid aminotransferase: 125822262.
  (S)-2-Aminobutanoate => gamma-L-Glutamyl-L-2-aminobutyrate. ATP + L-Glutamate + (S)-2-Aminobutanoate <=> ADP + Orthophosphate + gamma-L-Glutamyl-L-2-aminobutyrate (R10993, EC 6.3.2.2). Catalysed by glutamate---cysteine ligase: 125826801.
  gamma-L-Glutamyl-L-2-aminobutyrate => Ophthalmate. ATP + gamma-L-Glutamyl-L-2-aminobutyrate + Glycine <=> ADP + Orthophosphate + Ophthalmate (R10994, EC 6.3.2.3). Catalysed by glutathione synthase: 125815622.
  L-Cysteine <=> Pyruvate. L-Cysteine + H2O <=> Hydrogen sulfide + Pyruvate + Ammonia (R00782, EC 4.4.1.13). Catalysed by cysteine-S-conjugate beta-lyase: 125806841.
  3-Sulfino-L-alanine => 3-Sulfinylpyruvate. 3-Sulfino-L-alanine + 2-Oxoglutarate <=> 3-Sulfinylpyruvate + L-Glutamate (R02619, EC 2.6.1.1). Catalysed by aspartate aminotransferase, chloroplastic: 125828031.
  L-Cysteine <=> Mercaptopyruvate. L-Cysteine + 2-Oxoglutarate <=> Mercaptopyruvate + Glutamate (R00896, EC 2.6.1.1). Catalysed by aspartate aminotransferase, chloroplastic: 125828031.
  L-Cysteate <=> 3-Sulfopyruvate. L-Cysteate + 2-Oxoglutarate <=> 3-Sulfopyruvate + L-Glutamate (R02433, EC 2.6.1.1). Catalysed by aspartate aminotransferase, chloroplastic: 125828031.
  L-Cystine => Thiocysteine. L-Cystine + H2O <=> Pyruvate + Ammonia + Thiocysteine (R02408, EC 4.4.1.13). Catalysed by cysteine-S-conjugate beta-lyase: 125806841.
  O-Phospho-L-serine <=> 3-Phosphonooxypyruvate. O-Phospho-L-serine + 2-Oxoglutarate <=> 3-Phosphonooxypyruvate + L-Glutamate (R04173, EC 2.6.1.52). Catalysed by phosphoserine aminotransferase: 125822804.
  3-Phosphonooxypyruvate <=> 3-Phospho-D-glycerate. 3-Phospho-D-glycerate + NAD+ <=> 3-Phosphonooxypyruvate + NADH + H+ (R01513, EC 1.1.1.95). Catalysed by D-3-phosphoglycerate dehydrogenase / 2-oxoglutarate reductase: 125824057.
  (2R)-3-Sulfolactate <=> 3-Sulfopyruvate. (2R)-3-Sulfolactate + NAD+ <=> 3-Sulfopyruvate + NADH + H+ (R07136, EC 1.1.1.37). Catalysed by malate dehydrogenase: 125825631.

[Modules complete in this genome]
  Cysteine biosynthesis, serine => cysteine (M00021)
  Ethylene biosynthesis, methionine => ethylene (M00368)
